Pathway: Virion - Rotavirus - Balearica regulorum gibbericeps (East African grey crowned-crane)
KEGG pathway breg03271
Organism: Balearica regulorum gibbericeps (East African grey crowned-crane) (Eukaryotes > Animals > Birds > other Neoaves)
Projected from a reference pathway through KEGG orthologs, so not all of it need apply to this organism.
Only part of this genome's gene assignments is listed here.
Class: Genetic Information Processing > Information processing in viruses

Genes
  ITGB1 (104634774): integrin beta-1 [K05719]
  ITGA2 (104629631): integrin alpha-2 [K06481]
